Inorganic Ion Transport and Metabolism in Lishizhenia tianjinensis CGMCC 1 7005
Subsystem of EMBL GEMs Lishizhenia tianjinensis CGMCC 1 7005, a genome-scale metabolic model of Lishizhenia tianjinensis CGMCC 1 7005. It holds 23 reactions and 8 genes.
The model file names no subsystems; reactions are grouped by the subsystem or pathway that their identifiers have in BiGG, VMH, KEGG or MetaCyc, so a group may be only a fragment of its pathway.

1. Calcium / sodium antiporter (1:1)
   Calcium [cytosol] + Sodium [periplasm] ⇌ Sodium [cytosol] + Calcium [periplasm]
   Genes: WP_090253206.1

2. Chloride transport out via proton antiport (2:1) (periplasm)
   H+ [cytosol] + 2 Chloride [periplasm] → 2 Chloride [cytosol] + H+ [periplasm]

3. Cobalt (Co+2) transport out via proton antiport (periplasm)
   Co2+ [cytosol] + H+ [periplasm] → H+ [cytosol] + Co2+ [periplasm]
   Genes: WP_090247568.1

4. Copper transport in via permease (no H+)
   Cu2+ [periplasm] → Cu2+ [cytosol]

5. Iron (II) transport via ABC system (periplasm)
   ATP [cytosol] + H2O [cytosol] + Fe2+ [periplasm] → ADP [cytosol] + Fe2+ [cytosol] + H+ [cytosol] + Phosphate [cytosol]
   Genes: WP_090249956.1

6. Iron (III) transport via ABC system (periplasm to cytoplasm), EC 3.6.3.30
   ATP [cytosol] + H2O [cytosol] + Fe3+ [periplasm] → ADP [cytosol] + Fe3+ [cytosol] + H+ [cytosol] + Phosphate [cytosol]
   Genes: WP_090247371.1 and WP_090247372.1 and WP_090247618.1

7. Fe-enterobactin transport via ABC system (periplasm), EC 3.6.3.34
   ATP [cytosol] + H2O [cytosol] + Fe-enterobactin [periplasm] → ADP [cytosol] + Fe-enterobactin [cytosol] + H+ [cytosol] + Phosphate [cytosol]

8. Fe-enterobactin reduction (Fe(III)-unloading)
   FADH2 + 2 Fe-enterobactin → 2 Enterochelin + FAD + 2 Fe2+ + 2 H+  (cytosol)

9. Enterochelin transport (secretion periplasm)
   Enterochelin [periplasm] + H+ [periplasm] → H+ [cytosol] + Enterochelin [extracellular space]

10. Potassium transport in via proton symport (periplasm)
   H+ [periplasm] + Potassium [periplasm] → H+ [cytosol] + Potassium [cytosol]
   Genes: WP_090252269.1

11. Magnesium (Mg+2) ABC transporter (ubtake, periplasm), EC 3.6.3.2
   ATP [cytosol] + H2O [cytosol] + Magnesium [periplasm] → ADP [cytosol] + H+ [cytosol] + Magnesium [cytosol] + Phosphate [cytosol]
   Genes: WP_090248252.1

12. Manganese (Mn+2) transport out via proton antiport (periplasm)
   Mn2+ [cytosol] + H+ [periplasm] → H+ [cytosol] + Mn2+ [periplasm]
   Genes: WP_090247568.1

13. Ammonia reversible transport (periplasm)
   Ammonium [periplasm] ⇌ Ammonium [cytosol]
   Genes: none (spontaneous)

14. Nickle (Ni+2) transport out via proton antiport (periplasm)
   Nickel [cytosol] + H+ [periplasm] → H+ [cytosol] + Nickel [periplasm]
   Genes: WP_090247568.1

15. Nitrate transport in via nitrite antiport (periplasm)
   Nitrite [cytosol] + Nitrate [periplasm] → Nitrate [cytosol] + Nitrite [periplasm]

16. Salmochelin S4 Fe III transport via ABC system periplasm
   ATP [cytosol] + H2O [cytosol] + Salmochelin-S4-Fe-III [periplasm] → ADP [cytosol] + H+ [cytosol] + Phosphate [cytosol] + Salmochelin-S4-Fe-III [cytosol]

17. Salmochelin S4 Fe III reduction Fe III unloading
   FADH2 + 2 Salmochelin-S4-Fe-III → FAD + 2 Fe2+ + 2 H+ + 2 Salmochelin-S4  (cytosol)

18. Salmochelin S4 transport secretion periplasm
   H+ [periplasm] + Salmochelin-S4 [periplasm] → H+ [cytosol] + Salmochelin-S4 [extracellular space]

19. Sulfate transport in via proton symport (periplasm to cytoplasm)
   H+ [periplasm] + Sulfate [periplasm] → H+ [cytosol] + Sulfate [cytosol]

20. Cadmium (Cd+2) transport out via proton antiport (periplasm)
   Cadmium [cytosol] + H+ [periplasm] → H+ [cytosol] + Cadmium [periplasm]
   Genes: WP_090247568.1

21. Cadmium (+2) transport in via permease (no H+)
   Cadmium [periplasm] → Cadmium [cytosol]

22. Zinc (Zn+2) transport out via proton antiport (periplasm)
   Zinc [cytosol] + H+ [periplasm] → H+ [cytosol] + Zinc [periplasm]
   Genes: WP_090247568.1

23. Zinc transport in via permease (no H+)
   Zinc [periplasm] → Zinc [cytosol]

Genes: WP_090253206.1, WP_090247568.1, WP_090249956.1, WP_090247371.1, WP_090247372.1, WP_090247618.1, WP_090252269.1, WP_090248252.1